Organism: Mannheimia bovis. Proteins placed by automatic annotation (unreviewed entries).

Member: tRNA (guanine(46)-N(7))-methyltransferase (EC 2.1.1.33). Genes: trmB (ICJ55_00830, A0A7H1C2X7)
  guanosine(46) in tRNA + S-adenosyl-L-methionine = N(7)-methylguanosine(46) in tRNA + S-adenosyl-L-homocysteine [RHEA:42708]

Pathway: N(7)-methylguanine-tRNA biosynthesis (trna modification) in Mannheimia bovis.
